# Glycosaminoglycan biosynthesis - keratan sulfate - Colobus angolensis palliatus (Angola colobus)
KEGG pathway cang00533
Organism: Colobus angolensis palliatus (Angola colobus) (Eukaryotes > Animals > Mammals > Primates)
Derived from the reference map by orthology, which does not show that the pathway is active here.
Class: Metabolism > Glycan biosynthesis and metabolism

## Genes
- FUT8 (105517263): alpha-(1,6)-fucosyltransferase isoform X1 [K00717; EC 2.4.1.68]
- B3GNT2 (105522332): N-acetyllactosaminide beta-1,3-N-acetylglucosaminyltransferase 2 [K00741; EC 2.4.1.149]
- ST3GAL1 (105509048): CMP-N-acetylneuraminate-beta-galactosamide- alpha-2,3-sialyltransferase 1 [K00780; EC 2.4.3.2, 2.4.3.4]
- ST3GAL3 (105514310): CMP-N-acetylneuraminate-beta-1,4-galactoside alpha-2,3-sialyltransferase isoform X1 [K00781; EC 2.4.3.6]
- CHST1 (105527099): carbohydrate sulfotransferase 1 [K01022; EC 2.8.2.21]
- ST3GAL2 (105526445): CMP-N-acetylneuraminate-beta-galactosamide- alpha-2,3-sialyltransferase 2 [K03368; EC 2.4.3.2, 2.4.3.4]
- CHST2 (105523284): carbohydrate sulfotransferase 2 [K04745; EC 2.8.2.-]
- CHST4 (105526031): carbohydrate sulfotransferase 4 [K04746; EC 2.8.2.-]
- B4GALT1 (105526267): beta-1,4-galactosyltransferase 1 [K07966; EC 2.4.1.22, 2.4.1.90, 2.4.1.38, 2.4.1.-]
- B4GALT2 (105514464): beta-1,4-galactosyltransferase 2 isoform X1 [K07967; EC 2.4.1.22, 2.4.1.90, 2.4.1.38, 2.4.1.-]
- B4GALT3 (105522942): beta-1,4-galactosyltransferase 3 [K07968; EC 2.4.1.90, 2.4.1.38, 2.4.1.-]
- B4GALT4 (105510722): beta-1,4-galactosyltransferase 4 [K07969; EC 2.4.1.90, 2.4.1.275, 2.4.1.-]
- B3GNT7 (105518875): UDP-GlcNAc:betaGal beta-1,3-N-acetylglucosaminyltransferase 7 [K09664; EC 2.4.1.-]
- CHST6 (105514566): carbohydrate sulfotransferase 6 [K09671; EC 2.8.2.-]
